Pathway: Dioxin degradation - Burkholderia pseudomultivorans
KEGG pathway bpsl00621
Organism: Burkholderia pseudomultivorans (Prokaryotes > Bacteria > Betaproteobacteria > Burkholderia)
Genes are placed on KEGG's reference pathway by orthology. The organism may not use every step.
Class: Metabolism > Xenobiotics biodegradation and metabolism

Reactions
2-Hydroxy-2,4-pentadienoate => 4-Hydroxy-2-oxopentanoate. 2-Hydroxy-2,4-pentadienoate + H2O <=> 4-Hydroxy-2-oxopentanoate (R02601, EC 4.2.1.80). Catalysed by 2-keto-4-pentenoate hydratase: WS57_02990, WS57_12780, WS57_14615; 2-oxopent-4-enoate/cis-2-oxohex-4-enoate hydratase: WS57_06045, WS57_12165.
4-Hydroxy-2-oxopentanoate => Pyruvate + Acetaldehyde. Acetaldehyde + Pyruvate <=> 4-Hydroxy-2-oxopentanoate (R00750, EC 4.1.3.39). Catalysed by 4-hydroxy 2-oxovalerate aldolase: WS57_03000, WS57_12770, WS57_14625; 4-hydroxy-2-oxovalerate/4-hydroxy-2-oxohexanoate aldolase: WS57_06035, WS57_12155.
Acetaldehyde => Acetyl-CoA. Acetaldehyde + CoA + NAD+ <=> Acetyl-CoA + NADH + H+ (R00228, EC 1.2.1.10). Catalysed by acetaldehyde dehydrogenase: WS57_02995, WS57_12775, WS57_14620; acetaldehyde/propanal dehydrogenase: WS57_06040, WS57_12160.
2-Hydroxymuconate <=> gamma-Oxalocrotonate (R03966, EC 5.3.2.6). Catalysed by 4-oxalocrotonate tautomerase: WS57_04885, WS57_09625, WS57_10695, WS57_12145.
gamma-Oxalocrotonate => 2-Hydroxy-2,4-pentadienoate. gamma-Oxalocrotonate <=> 2-Hydroxy-2,4-pentadienoate + CO2 (R02602, EC 4.1.1.77). Catalysed by 2-oxo-3-hexenedioate decarboxylase: WS57_12150.
